Pathway: Inositol phosphate metabolism - Pseudescherichia vulneris
KEGG pathway pvj00562
Organism: Pseudescherichia vulneris (Prokaryotes > Bacteria > Enterobacteria > Pseudescherichia)
Derived from the reference map by orthology, which does not show that the pathway is active here.
Only part of this genome's gene assignments is listed here.
Class: Metabolism > Carbohydrate metabolism

Reactions
  1D-myo-Inositol 3-phosphate => myo-Inositol. 1D-myo-Inositol 3-phosphate + H2O <=> myo-Inositol + Orthophosphate (R01187, EC 3.1.3.25). Catalysed by myo-inositol-1(or 4)-monophosphatase: suhB (LMA04_17550).
  Inositol 1-phosphate => myo-Inositol. Inositol 1-phosphate + H2O <=> myo-Inositol + Orthophosphate (R01185, EC 3.1.3.25). Catalysed by myo-inositol-1(or 4)-monophosphatase: suhB.
  Glycerone phosphate => D-Glyceraldehyde 3-phosphate. D-Glyceraldehyde 3-phosphate <=> Glycerone phosphate (R01015, EC 5.3.1.1). Catalysed by triosephosphate isomerase (TIM): LMA04_04045, tpiA (LMA04_12855).
  myo-Inositol 4-phosphate => myo-Inositol. myo-Inositol 4-phosphate + H2O <=> myo-Inositol + Orthophosphate (R01186, EC 3.1.3.25). Catalysed by myo-inositol-1(or 4)-monophosphatase: suhB.
